A KEGG organism pathway
Organism: Paenibacillus peoriae (Prokaryotes > Bacteria > Bacilli > Paenibacillus)
Derived from the reference map by orthology, which does not show that the pathway is active here.

## Reaction sequence 1
Step 1: L-Glutamate => N-Acetyl-L-glutamate. Acetyl-CoA + L-Glutamate <=> CoA + N-Acetyl-L-glutamate (R00259, EC 2.3.1.1). Catalysed by amino-acid N-acetyltransferase: ABE82_17135; glutamate N-acetyltransferase / amino-acid N-acetyltransferase: ABE82_23040; N-acetylglutamate synthase: ABE82_19775.
Step 2: N-Acetyl-L-glutamate => N-Acetyl-L-glutamate 5-phosphate. ATP + N-Acetyl-L-glutamate <=> ADP + N-Acetyl-L-glutamate 5-phosphate (R02649, EC 2.7.2.8). Catalysed by acetylglutamate kinase: ABE82_23035.
Step 3: N-Acetyl-L-glutamate 5-phosphate => N-Acetyl-L-glutamate 5-semialdehyde. N-Acetyl-L-glutamate 5-semialdehyde + Orthophosphate + NADP+ <=> N-Acetyl-L-glutamate 5-phosphate + NADPH + H+ (R03443, EC 1.2.1.38). Catalysed by N-acetyl-gamma-glutamyl-phosphate reductase: argC (ABE82_23045).
Step 4: N-Acetyl-L-glutamate 5-semialdehyde => N-Acetylornithine. N-Acetylornithine + 2-Oxoglutarate <=> N-Acetyl-L-glutamate 5-semialdehyde + L-Glutamate (R02283, EC 2.6.1.11). Catalysed by acetylornithine/N-succinyldiaminopimelate aminotransferase: ABE82_23030.
Step 5: N-Acetylornithine <=> L-Ornithine. N-Acetylornithine + L-Glutamate <=> L-Ornithine + N-Acetyl-L-glutamate (R02282, EC 2.3.1.35). Catalysed by glutamate N-acetyltransferase / amino-acid N-acetyltransferase: ABE82_23040.

## Reaction sequence 2
Step 1: Carbamoyl phosphate + L-Ornithine => L-Citrulline. Carbamoyl phosphate + L-Ornithine <=> Orthophosphate + L-Citrulline (R01398, EC 2.1.3.3). Catalysed by ornithine carbamoyltransferase: ABE82_23025.
Step 2: L-Citrulline + L-Aspartate => N-(L-Arginino)succinate. ATP + L-Citrulline + L-Aspartate <=> AMP + Diphosphate + N-(L-Arginino)succinate (R01954, EC 6.3.4.5). Catalysed by argininosuccinate synthase: ABE82_23020.
Step 3: N-(L-Arginino)succinate => L-Arginine + Fumarate. N-(L-Arginino)succinate <=> Fumarate + L-Arginine (R01086, EC 4.3.2.1). Catalysed by argininosuccinate lyase: ABE82_23015.

## Reaction sequence 3 (genes listed for only part of it)
Step 1: Ammonia => L-Glutamine. ATP + L-Glutamate + Ammonia <=> ADP + Orthophosphate + L-Glutamine (R00253, EC 6.3.1.2). Catalysed by glutamine synthetase: ABE82_07780, ABE82_14295.
Step 2: L-Glutamine => Carbamoyl phosphate. 2 ATP + L-Glutamine + HCO3- + H2O <=> 2 ADP + Orthophosphate + L-Glutamate + Carbamoyl phosphate (R00575, EC 6.3.5.5). Catalysed by carbamoyl-phosphate synthase large subunit: ABE82_16585; carbamoyl-phosphate synthase small subunit: ABE82_16590.
Step 3: Carbamoyl phosphate => L-Citrulline. Reaction R01398 (ABE82_23025), as in step 1 of reaction sequence 2.
Step 4: L-Citrulline => N-(L-Arginino)succinate. Reaction R01954 (ABE82_23020), as in step 2 of reaction sequence 2.
Step 5: N-(L-Arginino)succinate => L-Arginine. Reaction R01086 (ABE82_23015), as in step 3 of reaction sequence 2.
Step 6: L-Arginine => CO2 + Ammonia. Reaction R13308. No gene is listed for this step.

## Further reactions
- L-Arginine => L-Ornithine + Urea. L-Arginine + H2O <=> L-Ornithine + Urea (R00551, EC 3.5.3.1). Catalysed by arginase: ABE82_12465, ABE82_12865.
- L-Glutamate <=> Ammonia. L-Glutamate + NADP+ + H2O <=> 2-Oxoglutarate + Ammonia + NADPH + H+ (R00248, EC 1.4.1.4). Catalysed by glutamate dehydrogenase (NADP+): ABE82_18260.
- L-Arginine <=> L-Citrulline. 2 L-Arginine + 3 Reduced flavodoxin + 4 Oxygen <=> 2 L-Citrulline + 2 Nitric oxide + 3 Oxidized flavodoxin + 4 H2O (R11711, EC 1.14.14.47). Catalysed by nitric-oxide synthase, bacterial: ABE82_24070.
- L-Glutamine => Ammonia. L-Glutamine + H2O <=> L-Glutamate + Ammonia (R00256, EC 3.5.1.2, 6.3.5.5). Catalysed by glutaminase: ABE82_13450; carbamoyl-phosphate synthase large subunit: ABE82_16585; carbamoyl-phosphate synthase small subunit: ABE82_16590; phosphoribosylformylglycinamidine synthase subunit PurQ / glutaminase: ABE82_03960.

This pathway is Arginine biosynthesis - Paenibacillus peoriae.
KEGG pathway ppeo00220
Class: Metabolism > Amino acid metabolism

## Modules complete in this genome
- Ornithine biosynthesis, glutamate => ornithine (M00028)
- Arginine biosynthesis, ornithine => arginine (M00844)
